Pyruvate fermentation to lactate in Cucumis melo

Class: Fermentation. Proteins placed by automatic annotation (unreviewed entries).

Sub-pathway: (S)-lactate from pyruvate
Step 1 of 1: L-lactate dehydrogenase (EC 1.1.1.27). Genes: LOC103482619 (A0A1S3ATB9)
  (S)-lactate + NAD(+) = pyruvate + NADH + H(+) [RHEA:23444]
